A KEGG organism pathway
Organism: Pseudolactococcus raffinolactis (Prokaryotes > Bacteria > Bacilli > Pseudolactococcus)
Genes are placed on KEGG's reference pathway by orthology. The organism may not use every step.

Reactions:
Chloroacetic acid => Glycolate. Chloroacetic acid + H2O <=> Glycolate + Hydrochloric acid (R05287, EC 3.8.1.2). Catalysed by 2-haloacid dehalogenase: CMV25_02375.
trans-3-Chloro-2-propene-1-ol => trans-3-Chloroallyl aldehyde. trans-3-Chloro-2-propene-1-ol + NAD+ <=> trans-3-Chloroallyl aldehyde + NADH + H+ (R05233, EC 1.1.1.1). Catalysed by acetaldehyde dehydrogenase / alcohol dehydrogenase: CMV25_06010.
cis-3-Chloro-2-propene-1-ol => cis-3-Chloroallyl aldehyde. cis-3-Chloro-2-propene-1-ol + NAD+ <=> cis-3-Chloroallyl aldehyde + NADH + H+ (R05234, EC 1.1.1.1). Catalysed by acetaldehyde dehydrogenase / alcohol dehydrogenase: CMV25_06010.

This pathway is Chloroalkane and chloroalkene degradation - Pseudolactococcus raffinolactis.
KEGG pathway lrn00625
Class: Metabolism > Xenobiotics biodegradation and metabolism
